lipoate biosynthesis and incorporation I

Organism: Zea mays HP301
Source: MaizeGDB_E2P2_HP301 E2P2 pathway table (computationally predicted pathway/genome database)

Identifier: PWY0-501
Pathway class: Lipoate Biosynthesis and Salvage
Linked pathways: an octanoyl-[acp] -> palmitate biosynthesis II (bacteria and plants); an octanoyl-[acp] -> palmitate biosynthesis II (bacteria and plants)
Evidence in the reference record: experimental

Summary (from the reference record of this pathway):
In Arabidopsis, elements of the pathway for lipoate biosynthesis appear to be present in both chloroplasts and mitochondria [PMID 12062419]. Lipoate synthase is found in both of these organelles [PMID 9808738, 12062419]. There is also evidence that octanoyl-ACP is produced in spinach [PMID 1988450] and pea [PMID 10671542].

Reaction steps:
1. an octanoyl-[acp] + a [lipoyl-carrier protein]-L-lysine => a [lipoyl-carrier protein] N6-octanoyl-L-lysine + a soluble [acyl-carrier protein] + H+ (EC 2.3.1.181; RXN0-947)
   enzyme: lipoyl(octanoyl) transferase, encoded by Zm00027ab031230, Zm00027ab300730
2. 2 S-adenosyl-L-methionine + a [lipoyl-carrier protein] N6-octanoyl-L-lysine + an [Fe-S] cluster scaffold protein carrying a [4Fe-4S]+2 cluster + 6 H+ + 2 reduced ferredoxin [iron-sulfur] cluster => a [lipoyl-carrier protein]-N6-[(R)-dihydrolipoyl]-L-lysine + 2 5'-deoxyadenosine + 2 L-methionine + an [Fe-S] cluster scaffold protein + 2 S2- + 4 Fe2+ + 2 oxidized ferredoxin [iron-sulfur] cluster (EC 2.8.1.8; RXN0-949)
   enzyme: lipoyl synthase, encoded by Zm00027ab081220, Zm00027ab153980, Zm00027ab374850, Zm00027ab430730

Genes (6): Zm00027ab031230, Zm00027ab300730, Zm00027ab081220, Zm00027ab153980, Zm00027ab374850, Zm00027ab430730
